Ubiquinone biosynthesis in Salvator merianae

Class: Cofactor biosynthesis. Proteins placed by automatic annotation (unreviewed entries).

Member: 2-methoxy-6-polyprenyl-1,4-benzoquinol methylase (EC 2.1.1.201). Genes: COQ5 (A0A8D0BJC4)
  a 2-methoxy-6-(all-trans-polyprenyl)benzene-1,4-diol + S-adenosyl-L-methionine = a 5-methoxy-2-methyl-3-(all-trans-polyprenyl)benzene-1,4-diol + S-adenosyl-L-homocysteine + H(+) [RHEA:28286]
Member: 3-demethylubiquinol 3-O-methyltransferase (EC 2.1.1.64); polyprenyldihydroxybenzoate methyltransferase (EC 2.1.1.114). Genes: COQ3 (A0A8D0BWR5)
  a 3-demethylubiquinol + S-adenosyl-L-methionine = a ubiquinol + S-adenosyl-L-homocysteine + H(+) [RHEA:44380]
  a 3-demethylubiquinone + S-adenosyl-L-methionine = a ubiquinone + S-adenosyl-L-homocysteine [RHEA:81215]
  a 3,4-dihydroxy-5-(all-trans-polyprenyl)benzoate + S-adenosyl-L-methionine = a 4-hydroxy-3-methoxy-5-(all-trans-polyprenyl)benzoate + S-adenosyl-L-homocysteine + H(+) [RHEA:44452]
Member: 4-hydroxybenzoate polyprenyltransferase (EC 2.5.1.39). Genes: COQ2 (A0A8D0CA32)
  an all-trans-polyprenyl diphosphate + 4-hydroxybenzoate = a 4-hydroxy-3-(all-trans-polyprenyl)benzoate + diphosphate [RHEA:44504]
  all-trans-decaprenyl diphosphate + 4-hydroxybenzoate = 4-hydroxy-3-(all-trans-decaprenyl)benzoate + diphosphate [RHEA:44564]
  all-trans-nonaprenyl diphosphate + 4-hydroxybenzoate = 4-hydroxy-3-(all-trans-nonaprenyl)benzoate + diphosphate [RHEA:17709]
Member: 4-hydroxybenzoate polyprenyltransferase (EC 2.5.1.39). Genes: ENSSMRG00000013813.1 (A0A8D0CDL2)
  all-trans-decaprenyl diphosphate + 4-hydroxybenzoate = 4-hydroxy-3-(all-trans-decaprenyl)benzoate + diphosphate [RHEA:44564]
  menadiol + (2E,6E,10E)-geranylgeranyl diphosphate = menaquinol-4 + diphosphate [RHEA:74083]
Member: 3-demethoxyubiquinol 3-hydroxylase (EC 1.14.99.60). Genes: COQ7 (A0A8D0DFI8)
  a 5-methoxy-2-methyl-3-(all-trans-polyprenyl)benzene-1,4-diol + AH2 + O2 = a 3-demethylubiquinol + A + H2O [RHEA:50908]
Member: 4-hydroxy-3-methoxy-5-polyprenylbenzoate decarboxylase (EC 4.1.1.130). Genes: COQ4 (A0A8D0BUP9)
  a 4-hydroxy-3-methoxy-5-(all-trans-polyprenyl)benzoate + H(+) = a 2-methoxy-6-(all-trans-polyprenyl)phenol + CO2 [RHEA:81179]
Member: 4-hydroxy-3-polyprenylbenzoate 5-hydroxylase (EC 1.14.15.45); 2-methoxy-6-polyprenylphenol 4-hydroxylase (EC 1.14.15.46). Genes: COQ6 (A0A8D0C1C6)
  a 4-hydroxy-3-(all-trans-polyprenyl)benzoate + 2 reduced [2Fe-2S]-[ferredoxin] + O2 + 2 H(+) = a 3,4-dihydroxy-5-(all-trans-polyprenyl)benzoate + 2 oxidized [2Fe-2S]-[ferredoxin] + H2O [RHEA:81195]
  a 2-methoxy-6-(all-trans-polyprenyl)phenol + 2 reduced [2Fe-2S]-[ferredoxin] + O2 + 2 H(+) = a 2-methoxy-6-(all-trans-polyprenyl)benzene-1,4-diol + 2 oxidized [2Fe-2S]-[ferredoxin] + H2O [RHEA:81183]
Other members. Genes: ENSSMRG00000001316.1 (A0A8D0B2Y6), ENSSMRG00000001435.1 (A0A8D0BBT4)
